AGORA2 Cedecea davisae DSM 4568: Glycerophospholipid metabolism (part 1 of 2)
Organism: Cedecea davisae DSM 4568
193 reactions and 29 genes.

1. 14-methyl-hexa-decanoyl-ACP[acyl-carrier-protein] transferase (AIHPDCOATA), EC 2.3.1.180
   14-methyl-hexa-decanoyl-ACP + CoA <=> acyl carrier protein + fa12coa,Anteiso-C17:0 CoA Anteisoheptadecanoyl-CoA  (cytosol)
   Genes: g.32230.CDS.1530 or g.32230.CDS.83

2. 2-methylbutanoyl-CoA[acyl-carrier-protein] transferase (2MBCOATA), EC 2.3.1.180
   2-methylbutanoyl-CoA(4-) + acyl carrier protein <=> 2-methylbutanoyl-ACP,2-methylbutyryl-ACP + CoA  (cytosol)
   Genes: g.32230.CDS.1530 or g.32230.CDS.83

3. 12-methyl-tetra-decanoyl-ACP[acyl-carrier-protein] transferase (AIPDCOATA), EC 2.3.1.180
   12-methyl-tetra-decanoyl-ACP + CoA <=> acyl carrier protein + fa4coa,Anteiso-C15:0 CoA Anteisopentadecanoyl-CoA  (cytosol)
   Genes: g.32230.CDS.83 or g.32230.CDS.1530

4. 2-methylpropionyl-CoA[acyl-carrier-protein] transferase (IBCOATA), EC 2.3.1.180
   acyl carrier protein + isobutyryl-CoA(4-) <=> 2-methylpropionyl-ACP,isobutyryl-ACP + CoA  (cytosol)
   Genes: g.32230.CDS.1530 or g.32230.CDS.83

5. 14-methyl-pentadecanoyl-ACP[acyl-carrier-protein] transferase (IHDCOATA), EC 2.3.1.180
   14-methyl-pentadecanoyl-ACP + CoA <=> acyl carrier protein + fa6coa,Iso-C16:0 CoA Isohexadecanoyl-CoA  (cytosol)
   Genes: g.32230.CDS.83 or g.32230.CDS.1530

6. 15-methyl-hexa-decanoyl-ACP[acyl-carrier-protein] transferase (IHPDCOATA), EC 2.3.1.180
   15-methyl-hexa-decanoyl-ACP + CoA <=> acyl carrier protein + fa11coa, Iso-C17:0 CoA Isoheptadecanoyl-CoA  (cytosol)
   Genes: g.32230.CDS.83 or g.32230.CDS.1530

7. 13-methyl-tetra-decanoyl-ACP[acyl-carrier-protein] transferase (IPDCOATA), EC 2.3.1.180
   13-methyl-tetra-decanoyl-ACP + CoA <=> acyl carrier protein + fa3coa,Iso-C15:0 CoA Isopentadecanoyl-CoA  (cytosol)
   Genes: g.32230.CDS.83 or g.32230.CDS.1530

8. 12-methyl-tridecanoyl-ACP[acyl-carrier-protein] transferase (ITDCOATA), EC 2.3.1.180
   12-methyl-tridecanoyl-ACP + CoA <=> acyl carrier protein + fa1coa,Iso-C14:0 CoA Isotetradecanoyl-CoA  (cytosol)
   Genes: g.32230.CDS.1530 or g.32230.CDS.83

9. 3-methylbutanoyl-CoA[acyl-carrier-protein] transferase (IVCOATA), EC 2.3.1.180
   acyl carrier protein + Isovaleryl-CoA <=> 3-methylbutanoyl-ACP,isovaleryl-ACP + CoA  (cytosol)
   Genes: g.32230.CDS.1530 or g.32230.CDS.83

10. hexadecanoyl-ACP[acyl-carrier-protein] transferase (PMTCOATA), EC 2.3.1.180
   CoA + Palmitoyl-ACP (n-C16:0ACP) <=> acyl carrier protein + Palmitoyl-CoA (n-C16:0CoA)  (cytosol)
   Genes: g.32230.CDS.83 or g.32230.CDS.1530

11. stearyl-ACP[acyl-carrier-protein] transferase (STCOATA), EC 2.3.1.180
   CoA + Octadecanoyl-ACP (n-C18:0ACP) <=> acyl carrier protein + Stearoyl-CoA (n-C18:0CoA)  (cytosol)
   Genes: g.32230.CDS.83 or g.32230.CDS.1530

12. tetradecanoyl-ACP[acyl-carrier-protein] transferase (TDCOATA), EC 2.3.1.180
   CoA + Myristoyl-ACP (n-C14:0ACP) <=> acyl carrier protein + Tetradecanoyl-CoA (n-C14:0CoA)  (cytosol)
   Genes: g.32230.CDS.83 or g.32230.CDS.1530

13. myristoyl-1-acylglycerol-3-phosphate O-acyltransferase (ACOAAGPAT140), EC 2.3.1.51
   1-tetradecanoyl-sn-glycerol 3-phosphate + Tetradecanoyl-CoA (n-C14:0CoA) => CoA + 1,2-ditetradecanoyl-sn-glycerol 3-phosphate  (cytosol)
   Genes: g.32230.CDS.4147 or g.32230.CDS.3792

14. CDP-diacylglycerol synthetase (n-C14:0) (DASYN140), EC 2.7.7.41
   CTP + H+ + 1,2-ditetradecanoyl-sn-glycerol 3-phosphate => CDP-1,2-ditetradecanoylglycerol + Diphosphate  (cytosol)
   Genes: g.32230.CDS.3

15. CDP-Diacylglycerol pyrophostatase (n-C14:0) (CDAPPA140), EC 3.6.1.26
   CDP-1,2-ditetradecanoylglycerol + H2O => CMP + 2 H+ + 1,2-ditetradecanoyl-sn-glycerol 3-phosphate  (cytosol)
   Genes: g.32230.CDS.428 or g.32230.CDS.2577

16. Phosphatidylglycerol synthase (n-C14:0) (PGSA140), EC 2.7.8.5
   CDP-1,2-ditetradecanoylglycerol + Glycerol 3-phosphate => CMP + H+ + Phosphatidylglycerophosphate (ditetradecanoyl, n-C14:0)  (cytosol)
   Genes: g.32230.CDS.2149

17. phosphatidylglycerol phosphate phosphatase (n-C14:0) (PGPP140), EC 3.1.3.27
   H2O + Phosphatidylglycerophosphate (ditetradecanoyl, n-C14:0) => Phosphatidylglycerol (ditetradecanoyl, n-C14:0) + phosphate  (cytosol)
   Genes: g.32230.CDS.2160

18. myristoyl-cardiolipin synthase (CLPNS140), EC 2.7.8.-
   2 Phosphatidylglycerol (ditetradecanoyl, n-C14:0) <=> cardiolipin (tetratetradecanoyl, n-C14:0) + Glycerol  (cytosol)
   Genes: g.32230.CDS.2225

19. palmitoyl-cardiolipin synthase (CLPNS160), EC 2.7.8.-
   2 Phosphatidylglycerol (dihexadecanoyl, n-C16:0) <=> cardiolipin (tetrahexadecanoyl, n-C16:0) + Glycerol  (cytosol)
   Genes: g.32230.CDS.2225

20. stearoyl-cardiolipin synthase (CLPNS180), EC 2.7.8.-
   2 Phosphatidylglycerol (dioctadecanoyl, n-C18:0) <=> cardiolipin (tetraoctadecanoyl, n-C18:0) + Glycerol  (cytosol)
   Genes: g.32230.CDS.2225

21. anteisopentadecanoyl-cardiolipin synthase (CLPNSAI15), EC 2.7.8.-
   2 Phosphatidylglycerol (12-methyl-tetradecanoyl, anteiso-C15) <=> cardiolipin (12-methyl-tetradecanoyl, anteiso-C15) + Glycerol  (cytosol)
   Genes: g.32230.CDS.2225

22. anteisoheptadecanoyl-cardiolipin synthase (CLPNSAI17), EC 2.7.8.-
   2 Phosphatidylglycerol (14-methyl-hexadecanoyl, anteiso-C17) <=> cardiolipin (14-methyl-hexadecanoyl, anteiso-C17) + Glycerol  (cytosol)
   Genes: g.32230.CDS.2225

23. isotetradecanoyl-cardiolipin synthase (CLPNSI14), EC 2.7.8.-
   2 Phosphatidylglycerol (12-methyltridecanoyl, iso-C14) <=> cardiolipin (12-methyl-tridecanoyl, iso-C14) + Glycerol  (cytosol)
   Genes: g.32230.CDS.2225

24. isopentadecanoyl-cardiolipin synthase (CLPNSI15), EC 2.7.8.-
   2 Phosphatidylglycerol (13-methyltetradecanoyl, iso-C15) <=> cardiolipin (13-methyl-tetradecanoyl, iso-C15) + Glycerol  (cytosol)
   Genes: g.32230.CDS.2225

25. isohexadecanoyl-cardiolipin synthase (CLPNSI16), EC 2.7.8.-
   2 Phosphatidylglycerol (14-methylpentadecanoyl, iso-C16) <=> cardiolipin (14-methyl-pentadecanoyl, iso-C16) + Glycerol  (cytosol)
   Genes: g.32230.CDS.2225

26. isoheptadecanoyl-cardiolipin synthase (CLPNSI17), EC 2.7.8.-
   2 Phosphatidylglycerol (15-methyl-hexadecanoyl, iso-C17) <=> cardiolipin (15-methyl-hexadecanoyl, iso-C17) + Glycerol  (cytosol)
   Genes: g.32230.CDS.2225

27. Glycerol dehydrogenase (GLYCDx), EC 1.1.1.6
   Glycerol + NAD+ => glycerone + H+ + NADH  (cytosol)
   Genes: g.32230.CDS.3821 or g.32230.CDS.3821

28. dihydroxyacetone kinase (DHAK), EC 2.7.1.29
   ATP + glycerone => ADP + Dihydroxyacetone phosphate + H+  (cytosol)
   Genes: g.32230.CDS.3265

29. Alkaline Phosphatase (ALKP), EC 3.1.3.1
   Dihydroxyacetone phosphate + H2O => glycerone + phosphate  (cytosol)
   Genes: g.32230.CDS.37

30. Glycerol-3-Phosphate Dehydrogenase (NAD) (G3PD1), EC 1.1.1.94
   Glycerol 3-phosphate + NAD+ <=> Dihydroxyacetone phosphate + H+ + NADH  (cytosol)
   Genes: g.32230.CDS.4345 or g.32230.CDS.4345

31. Glycerol Kinase (GLYK), EC 2.7.1.30
   ATP + Glycerol => ADP + Glycerol 3-phosphate + H+  (cytosol)
   Genes: g.32230.CDS.4051

32. glycerol-3-phosphate acyltransferase (C12:0) (G3PAT120), EC 2.3.1.15
   Dodecanoyl-ACP (n-C12:0ACP) + Glycerol 3-phosphate => 1-acyl-sn-glycerol 3-phosphate(2-) + acyl carrier protein  (cytosol)
   Genes: g.32230.CDS.781 or (g.32230.CDS.947 and g.32230.CDS.1996)

33. 1-tetradecanoyl-sn-glycerol 3-phosphate O-acyltransferase (n-C12:0) (AGPAT120), EC 2.3.1.51
   1-acyl-sn-glycerol 3-phosphate(2-) + Dodecanoyl-ACP (n-C12:0ACP) => acyl carrier protein + 1,2-didodecanoyl-sn-glycerol 3-phosphate  (cytosol)
   Genes: g.32230.CDS.4147 or g.32230.CDS.3792

34. CDP-diacylglycerol synthetase (n-C12:0) (DASYN120), EC 2.7.7.41
   CTP + H+ + 1,2-didodecanoyl-sn-glycerol 3-phosphate => CDP-1,2-didodecanoylglycerol + Diphosphate  (cytosol)
   Genes: g.32230.CDS.3

35. CDP-Diacylglycerol pyrophostatase (n-C12:0) (CDAPPA120), EC 3.6.1.26
   CDP-1,2-didodecanoylglycerol + H2O => CMP + 2 H+ + 1,2-didodecanoyl-sn-glycerol 3-phosphate  (cytosol)
   Genes: g.32230.CDS.2577 or g.32230.CDS.428

36. Phosphatidylglycerol synthase (n-C12:0) (PGSA120), EC 2.7.8.5
   CDP-1,2-didodecanoylglycerol + Glycerol 3-phosphate => CMP + H+ + Phosphatidylglycerophosphate (didodecanoyl, n-C12:0)  (cytosol)
   Genes: g.32230.CDS.2149

37. phosphatidylglycerol phosphate phosphatase (n-C14:0) (PGPP120), EC 3.1.3.27
   H2O + Phosphatidylglycerophosphate (didodecanoyl, n-C12:0) => Phosphatidylglycerol (didodecanoyl, n-C12:0) + phosphate  (cytosol)
   Genes: g.32230.CDS.2160

38. Phosphatidylserine syntase (n-C12:0) (PSSA120), EC 2.7.8.8
   CDP-1,2-didodecanoylglycerol + L-serine => CMP + H+ + phosphatidylserine (didodecanoyl, n-C12:0)  (cytosol)
   Genes: g.32230.CDS.3116

39. Phosphatidylserine decarboxylase (n-C12:0) (PSD120), EC 4.1.1.65
   H+ + phosphatidylserine (didodecanoyl, n-C12:0) => CO2 + phosphatidylethanolamine (didodecanoyl, n-C12:0)  (cytosol)
   Genes: g.32230.CDS.187

40. Lysophospholipase L1 (2-acylglycerophosphotidate, n-C12:0) (LPLIPAL1A120), EC 3.1.1.5
   1-acyl-sn-glycerol 3-phosphate(2-) + H2O => laurate + Glycerol 3-phosphate + H+  (cytosol)
   Genes: g.32230.CDS.4150

41. glycerol-3-phosphate acyltransferase (C14:0) (G3PAT140), EC 2.3.1.15
   Glycerol 3-phosphate + Myristoyl-ACP (n-C14:0ACP) => 1-tetradecanoyl-sn-glycerol 3-phosphate + acyl carrier protein  (cytosol)
   Genes: g.32230.CDS.781 or (g.32230.CDS.947 and g.32230.CDS.1996)

42. 1-tetradecanoyl-sn-glycerol 3-phosphate O-acyltransferase (n-C14:0) (AGPAT140), EC 2.3.1.51
   1-tetradecanoyl-sn-glycerol 3-phosphate + Myristoyl-ACP (n-C14:0ACP) => acyl carrier protein + 1,2-ditetradecanoyl-sn-glycerol 3-phosphate  (cytosol)
   Genes: g.32230.CDS.3792 or g.32230.CDS.4147

43. Lysophospholipase L1 (2-acylglycerophosphotidate, n-C14:0) (LPLIPAL1A140), EC 3.1.1.5
   1-tetradecanoyl-sn-glycerol 3-phosphate + H2O => Glycerol 3-phosphate + H+ + tetradecanoate (n-C14:0)  (cytosol)
   Genes: g.32230.CDS.4150

44. glycerol-3-phosphate acyltransferase (C14:1) (G3PAT141), EC 2.3.1.15
   Glycerol 3-phosphate + cis-tetradec-7-enoyl-[acyl-carrier protein] (n-C14:1) => 1-tetradec-7-enoyl-sn-glycerol 3-phosphate + acyl carrier protein  (cytosol)
   Genes: g.32230.CDS.781 or (g.32230.CDS.1996 and g.32230.CDS.947)

45. 1-tetradec-7-enoyl-sn-glycerol 3-phosphate O-acyltransferase (n-C14:1) (AGPAT141), EC 2.3.1.51
   1-tetradec-7-enoyl-sn-glycerol 3-phosphate + cis-tetradec-7-enoyl-[acyl-carrier protein] (n-C14:1) => acyl carrier protein + 1,2-ditetradec-7-enoyl-sn-glycerol 3-phosphate  (cytosol)
   Genes: g.32230.CDS.3792 or g.32230.CDS.4147

46. CDP-diacylglycerol synthetase (n-C14:1) (DASYN141), EC 2.7.7.41
   CTP + H+ + 1,2-ditetradec-7-enoyl-sn-glycerol 3-phosphate => CDP-1,2-ditetradec-7-enoylglycerol + Diphosphate  (cytosol)
   Genes: g.32230.CDS.3

47. CDP-Diacylglycerol pyrophostatase (n-C14:1) (CDAPPA141), EC 3.6.1.26
   CDP-1,2-ditetradec-7-enoylglycerol + H2O => CMP + 2 H+ + 1,2-ditetradec-7-enoyl-sn-glycerol 3-phosphate  (cytosol)
   Genes: g.32230.CDS.428 or g.32230.CDS.2577

48. Phosphatidylglycerol synthase (n-C14:1) (PGSA141), EC 2.7.8.5
   CDP-1,2-ditetradec-7-enoylglycerol + Glycerol 3-phosphate => CMP + H+ + Phosphatidylglycerophosphate (ditetradec-7-enoyl, n-C14:1)  (cytosol)
   Genes: g.32230.CDS.2149

49. phosphatidylglycerol phosphate phosphatase (n-C14:1) (PGPP141), EC 3.1.3.27
   H2O + Phosphatidylglycerophosphate (ditetradec-7-enoyl, n-C14:1) => Phosphatidylglycerol (ditetradec-7-enoyl, n-C14:1) + phosphate  (cytosol)
   Genes: g.32230.CDS.2160

50. Phosphatidylserine syntase (n-C14:1) (PSSA141), EC 2.7.8.8
   CDP-1,2-ditetradec-7-enoylglycerol + L-serine => CMP + H+ + phosphatidylserine (ditetradec-7-enoyl, n-C14:1)  (cytosol)
   Genes: g.32230.CDS.3116

51. Phosphatidylserine decarboxylase (n-C14:1) (PSD141), EC 4.1.1.65
   H+ + phosphatidylserine (ditetradec-7-enoyl, n-C14:1) => CO2 + phosphatidylethanolamine (ditetradec-7-enoyl, n-C14:1)  (cytosol)
   Genes: g.32230.CDS.187

52. Lysophospholipase L1 (2-acylglycerophosphotidate, n-C14:1) (LPLIPAL1A141), EC 3.1.1.5
   1-tetradec-7-enoyl-sn-glycerol 3-phosphate + H2O => Glycerol 3-phosphate + H+ + tetradecenoate (n-C14:1)  (cytosol)
   Genes: g.32230.CDS.4150

53. glycerol-3-phosphate acyltransferase (C16:0) (G3PAT160), EC 2.3.1.15
   Glycerol 3-phosphate + Palmitoyl-ACP (n-C16:0ACP) => 1-hexadecanoyl-sn-glycerol 3-phosphate + acyl carrier protein  (cytosol)
   Genes: g.32230.CDS.781 or (g.32230.CDS.1996 and g.32230.CDS.947)

54. palmitoyl-1-acylglycerol-3-phosphate O-acyltransferase (ACOAAGPAT160), EC 2.3.1.51
   1-hexadecanoyl-sn-glycerol 3-phosphate + Palmitoyl-CoA (n-C16:0CoA) => CoA + 1,2-dihexadecanoyl-sn-glycerol 3-phosphate  (cytosol)
   Genes: g.32230.CDS.3792 or g.32230.CDS.4147

55. CDP-diacylglycerol synthetase (n-C16:0) (DASYN160), EC 2.7.7.41
   CTP + H+ + 1,2-dihexadecanoyl-sn-glycerol 3-phosphate => CDP-1,2-dihexadecanoylglycerol + Diphosphate  (cytosol)
   Genes: g.32230.CDS.3

56. CDP-Diacylglycerol pyrophostatase (n-C16:0) (CDAPPA160), EC 3.6.1.26
   CDP-1,2-dihexadecanoylglycerol + H2O => CMP + 2 H+ + 1,2-dihexadecanoyl-sn-glycerol 3-phosphate  (cytosol)
   Genes: g.32230.CDS.2577 or g.32230.CDS.428

57. Phosphatidylglycerol synthase (n-C16:0) (PGSA160), EC 2.7.8.5
   CDP-1,2-dihexadecanoylglycerol + Glycerol 3-phosphate => CMP + H+ + Phosphatidylglycerophosphate (dihexadecanoyl, n-C16:0)  (cytosol)
   Genes: g.32230.CDS.2149

58. phosphatidylglycerol phosphate phosphatase (n-C16:0) (PGPP160), EC 3.1.3.27
   H2O + Phosphatidylglycerophosphate (dihexadecanoyl, n-C16:0) => Phosphatidylglycerol (dihexadecanoyl, n-C16:0) + phosphate  (cytosol)
   Genes: g.32230.CDS.2160

59. Phosphatidylserine syntase (n-C16:0) (PSSA160), EC 2.7.8.8
   CDP-1,2-dihexadecanoylglycerol + L-serine => CMP + H+ + phosphatidylserine (dihexadecanoyl, n-C16:0)  (cytosol)
   Genes: g.32230.CDS.3116

60. Phosphatidylserine decarboxylase (n-C16:0) (PSD160), EC 4.1.1.65
   H+ + phosphatidylserine (dihexadecanoyl, n-C16:0) => CO2 + phosphatidylethanolamine (dihexadecanoyl, n-C16:0)  (cytosol)
   Genes: g.32230.CDS.187

61. 1-hexadecanoyl-sn-glycerol 3-phosphate O-acyltransferase (n-C16:0) (AGPAT160), EC 2.3.1.51
   1-hexadecanoyl-sn-glycerol 3-phosphate + Palmitoyl-ACP (n-C16:0ACP) => acyl carrier protein + 1,2-dihexadecanoyl-sn-glycerol 3-phosphate  (cytosol)
   Genes: g.32230.CDS.4147 or g.32230.CDS.3792

62. Lysophospholipase L1 (2-acylglycerophosphotidate, n-C16:0) (LPLIPAL1A160), EC 3.1.1.5
   1-hexadecanoyl-sn-glycerol 3-phosphate + H2O => Glycerol 3-phosphate + H+ + Hexadecanoate (n-C16:0)  (cytosol)
   Genes: g.32230.CDS.4150

63. glycerol-3-phosphate acyltransferase (C16:1) (G3PAT161), EC 2.3.1.15
   Glycerol 3-phosphate + cis-hexadec-9-enoyl-[acyl-carrier protein] (n-C16:1) => 1-hexadec-9-enoyl-sn-glycerol 3-phosphate + acyl carrier protein  (cytosol)
   Genes: g.32230.CDS.781 or (g.32230.CDS.947 and g.32230.CDS.1996)

64. 1-hexadec-7-enoyl-sn-glycerol 3-phosphate O-acyltransferase (n-C16:1) (AGPAT161), EC 2.3.1.51
   1-hexadec-9-enoyl-sn-glycerol 3-phosphate + cis-hexadec-9-enoyl-[acyl-carrier protein] (n-C16:1) => acyl carrier protein + 1,2-dihexadec-9-enoyl-sn-glycerol 3-phosphate  (cytosol)
   Genes: g.32230.CDS.3792 or g.32230.CDS.4147

65. CDP-diacylglycerol synthetase (n-C16:1) (DASYN161), EC 2.7.7.41
   CTP + H+ + 1,2-dihexadec-9-enoyl-sn-glycerol 3-phosphate => CDP-1,2-dihexadec-9-enoylglycerol + Diphosphate  (cytosol)
   Genes: g.32230.CDS.3

66. CDP-Diacylglycerol pyrophostatase (n-C16:1) (CDAPPA161), EC 3.6.1.26
   CDP-1,2-dihexadec-9-enoylglycerol + H2O => CMP + 2 H+ + 1,2-dihexadec-9-enoyl-sn-glycerol 3-phosphate  (cytosol)
   Genes: g.32230.CDS.2577 or g.32230.CDS.428

67. Phosphatidylglycerol synthase (n-C16:1) (PGSA161), EC 2.7.8.5
   CDP-1,2-dihexadec-9-enoylglycerol + Glycerol 3-phosphate => CMP + H+ + Phosphatidylglycerophosphate (dihexadec-9-enoyl, n-C16:1)  (cytosol)
   Genes: g.32230.CDS.2149

68. phosphatidylglycerol phosphate phosphatase (n-C16:1) (PGPP161), EC 3.1.3.27
   H2O + Phosphatidylglycerophosphate (dihexadec-9-enoyl, n-C16:1) => Phosphatidylglycerol (dihexadec-9-enoyl, n-C16:1) + phosphate  (cytosol)
   Genes: g.32230.CDS.2160

69. Phosphatidylserine syntase (n-C16:1) (PSSA161), EC 2.7.8.8
   CDP-1,2-dihexadec-9-enoylglycerol + L-serine => CMP + H+ + phosphatidylserine (dihexadec-9-enoyl, n-C16:1)  (cytosol)
   Genes: g.32230.CDS.3116

70. Phosphatidylserine decarboxylase (n-C16:1) (PSD161), EC 4.1.1.65
   H+ + phosphatidylserine (dihexadec-9-enoyl, n-C16:1) => CO2 + phosphatidylethanolamine (dihexadec-9enoyl, n-C16:1)  (cytosol)
   Genes: g.32230.CDS.187

71. Lysophospholipase L1 (2-acylglycerophosphotidate, n-C16:1) (LPLIPAL1A161), EC 3.1.1.5
   1-hexadec-9-enoyl-sn-glycerol 3-phosphate + H2O => Glycerol 3-phosphate + H+ + Hexadecenoate (n-C16:1)  (cytosol)
   Genes: g.32230.CDS.4150

72. glycerol-3-phosphate acyltransferase (C18:0) (G3PAT180), EC 2.3.1.15
   Glycerol 3-phosphate + Octadecanoyl-ACP (n-C18:0ACP) => 1-octadecanoyl-sn-glycerol 3-phosphate + acyl carrier protein  (cytosol)
   Genes: g.32230.CDS.781 or (g.32230.CDS.947 and g.32230.CDS.1996)

73. stearoyl-1-acylglycerol-3-phosphate O-acyltransferase (ACOAAGPAT180), EC 2.3.1.51
   1-octadecanoyl-sn-glycerol 3-phosphate + Stearoyl-CoA (n-C18:0CoA) => CoA + 1,2-dioctadecanoyl-sn-glycerol 3-phosphate  (cytosol)
   Genes: g.32230.CDS.4147 or g.32230.CDS.3792

74. CDP-diacylglycerol synthetase (n-C18:0) (DASYN180), EC 2.7.7.41
   CTP + H+ + 1,2-dioctadecanoyl-sn-glycerol 3-phosphate => CDP-1,2-dioctadecanoylglycerol + Diphosphate  (cytosol)
   Genes: g.32230.CDS.3

75. CDP-Diacylglycerol pyrophostatase (n-C18:0) (CDAPPA180), EC 3.6.1.26
   CDP-1,2-dioctadecanoylglycerol + H2O => CMP + 2 H+ + 1,2-dioctadecanoyl-sn-glycerol 3-phosphate  (cytosol)
   Genes: g.32230.CDS.428 or g.32230.CDS.2577

76. Phosphatidylglycerol synthase (n-C18:0) (PGSA180), EC 2.7.8.5
   CDP-1,2-dioctadecanoylglycerol + Glycerol 3-phosphate => CMP + H+ + Phosphatidylglycerophosphate (dioctadecanoyl, n-C18:0)  (cytosol)
   Genes: g.32230.CDS.2149

77. phosphatidylglycerol phosphate phosphatase (n-C18:0) (PGPP180), EC 3.1.3.27
   H2O + Phosphatidylglycerophosphate (dioctadecanoyl, n-C18:0) => Phosphatidylglycerol (dioctadecanoyl, n-C18:0) + phosphate  (cytosol)
   Genes: g.32230.CDS.2160

78. Phosphatidylserine syntase (n-C18:0) (PSSA180), EC 2.7.8.8
   CDP-1,2-dioctadecanoylglycerol + L-serine => CMP + H+ + phosphatidylserine (dioctadecanoyl, n-C18:0)  (cytosol)
   Genes: g.32230.CDS.3116

79. Phosphatidylserine decarboxylase (n-C18:0) (PSD180), EC 4.1.1.65
   H+ + phosphatidylserine (dioctadecanoyl, n-C18:0) => CO2 + phosphatidylethanolamine (dioctadecanoyl, n-C18:0)  (cytosol)
   Genes: g.32230.CDS.187

80. 1-octadecanoyl-sn-glycerol 3-phosphate O-acyltransferase (n-C18:0) (AGPAT180), EC 2.3.1.51
   1-octadecanoyl-sn-glycerol 3-phosphate + Octadecanoyl-ACP (n-C18:0ACP) => acyl carrier protein + 1,2-dioctadecanoyl-sn-glycerol 3-phosphate  (cytosol)
   Genes: g.32230.CDS.3792 or g.32230.CDS.4147

81. Lysophospholipase L1 (2-acylglycerophosphotidate, n-C18:0) (LPLIPAL1A180), EC 3.1.1.5
   1-octadecanoyl-sn-glycerol 3-phosphate + H2O => Glycerol 3-phosphate + H+ + octadecanoate (n-C18:0)  (cytosol)
   Genes: g.32230.CDS.4150

82. glycerol-3-phosphate acyltransferase (C18:1) (G3PAT181), EC 2.3.1.15
   Glycerol 3-phosphate + cis-octadec-11-enoyl-[acyl-carrier protein] (n-C18:1) => 1-octadec-11-enoyl-sn-glycerol 3-phosphate + acyl carrier protein  (cytosol)
   Genes: g.32230.CDS.781 or (g.32230.CDS.1996 and g.32230.CDS.947)

83. 1-octadec-7-enoyl-sn-glycerol 3-phosphate O-acyltransferase (n-C18:1) (AGPAT181), EC 2.3.1.51
   1-octadec-11-enoyl-sn-glycerol 3-phosphate + cis-octadec-11-enoyl-[acyl-carrier protein] (n-C18:1) => acyl carrier protein + 1,2-dioctadec-11-enoyl-sn-glycerol 3-phosphate  (cytosol)
   Genes: g.32230.CDS.3792 or g.32230.CDS.4147

84. CDP-diacylglycerol synthetase (n-C18:1) (DASYN181), EC 2.7.7.41
   CTP + H+ + 1,2-dioctadec-11-enoyl-sn-glycerol 3-phosphate => CDP-1,2-dioctadec-11-enoylglycerol + Diphosphate  (cytosol)
   Genes: g.32230.CDS.3

85. CDP-Diacylglycerol pyrophostatase (n-C18:1) (CDAPPA181), EC 3.6.1.26
   CDP-1,2-dioctadec-11-enoylglycerol + H2O => CMP + 2 H+ + 1,2-dioctadec-11-enoyl-sn-glycerol 3-phosphate  (cytosol)
   Genes: g.32230.CDS.428 or g.32230.CDS.2577

86. Phosphatidylglycerol synthase (n-C18:1) (PGSA181), EC 2.7.8.5
   CDP-1,2-dioctadec-11-enoylglycerol + Glycerol 3-phosphate => CMP + H+ + Phosphatidylglycerophosphate (dioctadec-11-enoyl, n-C18:1)  (cytosol)
   Genes: g.32230.CDS.2149

87. phosphatidylglycerol phosphate phosphatase (n-C18:1) (PGPP181), EC 3.1.3.27
   H2O + Phosphatidylglycerophosphate (dioctadec-11-enoyl, n-C18:1) => Phosphatidylglycerol (dioctadec-11-enoyl, n-C18:1) + phosphate  (cytosol)
   Genes: g.32230.CDS.2160

88. Phosphatidylserine syntase (n-C18:1) (PSSA181), EC 2.7.8.8
   CDP-1,2-dioctadec-11-enoylglycerol + L-serine => CMP + H+ + phosphatidylserine (dioctadec-11-enoyl, n-C18:1)  (cytosol)
   Genes: g.32230.CDS.3116

89. Phosphatidylserine decarboxylase (n-C18:1) (PSD181), EC 4.1.1.65
   H+ + phosphatidylserine (dioctadec-11-enoyl, n-C18:1) => CO2 + phosphatidylethanolamine (dioctadec-11-enoyl, n-C18:1)  (cytosol)
   Genes: g.32230.CDS.187

90. Lysophospholipase L1 (2-acylglycerophosphotidate, n-C18:1) (LPLIPAL1A181), EC 3.1.1.5
   1-octadec-11-enoyl-sn-glycerol 3-phosphate + H2O => Glycerol 3-phosphate + H+ + octadecenoate (n-C18:1)  (cytosol)
   Genes: g.32230.CDS.4150

91. anteisopentadecanoyl-glycerol-3-phosphate O-acyltransferase (G3PATAI15), EC 2.3.1.15
   fa4coa,Anteiso-C15:0 CoA Anteisopentadecanoyl-CoA + Glycerol 3-phosphate + H+ => 1-anteisopentadecanoyl-sn-glycerol 3-phosphate (12-methyl-tetradecanoyl, anteiso-C15) + CoA  (cytosol)
   Genes: g.32230.CDS.781 or (g.32230.CDS.1996 and g.32230.CDS.947)

92. anteisopentadecanoyl-1-acylglycerol-3-phosphate O-acyltransferase (ACOAAGPATAI15), EC 2.3.1.51
   1-anteisopentadecanoyl-sn-glycerol 3-phosphate (12-methyl-tetradecanoyl, anteiso-C15) + fa4coa,Anteiso-C15:0 CoA Anteisopentadecanoyl-CoA => CoA + H+ + 1,2-dianteisopentadecanoyl-sn-glycerol 3-phosphate (12-methyl-tetradecanoyl, anteiso-C15)  (cytosol)
   Genes: g.32230.CDS.4147 or g.32230.CDS.3792

93. anteisopentadecanoyl-phosphatidate cytidylyltransferase (DASYNAI15), EC 2.7.7.41
   CTP + H+ + 1,2-dianteisopentadecanoyl-sn-glycerol 3-phosphate (12-methyl-tetradecanoyl, anteiso-C15) => CDP-1,2-dianteisopentadecanoylglycerol (12-methyl-tetradecanoyl, anteiso-C15) + Diphosphate  (cytosol)
   Genes: g.32230.CDS.3

94. anteisopentadecanoyl-CDPdiacylglycerolsn-glycerol-3-phosphate 3-phosphatidyltransferase (PGSAAI15), EC 2.7.8.5
   CDP-1,2-dianteisopentadecanoylglycerol (12-methyl-tetradecanoyl, anteiso-C15) + Glycerol 3-phosphate => CMP + H+ + Phosphatidylglycerophosphate (12-methyl-tetradecanoyl, anteiso-C15)  (cytosol)
   Genes: g.32230.CDS.2149

95. anteisopentadecanoyl-Phosphatidylglycerophosphate phosphohydrolase (PGPPAI15), EC 3.1.3.27
   H2O + Phosphatidylglycerophosphate (12-methyl-tetradecanoyl, anteiso-C15) => Phosphatidylglycerol (12-methyl-tetradecanoyl, anteiso-C15) + phosphate  (cytosol)
   Genes: g.32230.CDS.2160

96. anteisopentadecanoyl-CDPdiacylglycerol-serine O-phosphatidyltransferase (PSSAAI15), EC 2.7.8.8
   CDP-1,2-dianteisopentadecanoylglycerol (12-methyl-tetradecanoyl, anteiso-C15) + L-serine => CMP + H+ + Phosphatidylserine (12-methyl-tetradecanoyl, anteiso-C15)  (cytosol)
   Genes: g.32230.CDS.3116

97. anteisopentadecanoyl-phosphatidylserine decarboxylase (PSDAI15), EC 4.1.1.65
   H+ + Phosphatidylserine (12-methyl-tetradecanoyl, anteiso-C15) => CO2 + Phosphatidylethanolamine (12-methyl-tetradecanoyl, anteiso-C15)  (cytosol)
   Genes: g.32230.CDS.187

98. anteisoheptadecanoyl-glycerol-3-phosphate O-acyltransferase (G3PATAI17), EC 2.3.1.15
   fa12coa,Anteiso-C17:0 CoA Anteisoheptadecanoyl-CoA + Glycerol 3-phosphate => 1-anteisoheptadecanoyl-sn-glycerol 3-phosphate (14-methyl-hexadecanoyl, anteiso-C17) + CoA  (cytosol)
   Genes: g.32230.CDS.781 or (g.32230.CDS.1996 and g.32230.CDS.947)

99. anteisoheptadecanoyl-1-acylglycerol-3-phosphate O-acyltransferase (ACOAAGPATAI17), EC 2.3.1.51
   1-anteisoheptadecanoyl-sn-glycerol 3-phosphate (14-methyl-hexadecanoyl, anteiso-C17) + fa12coa,Anteiso-C17:0 CoA Anteisoheptadecanoyl-CoA => CoA + 1,2-dianteisoheptadecanoyl-sn-glycerol 3-phosphate (14-methyl-hexadecanoyl, anteiso-C17)  (cytosol)
   Genes: g.32230.CDS.4147 or g.32230.CDS.3792

100. anteisoheptadecanoyl-phosphatidate cytidylyltransferase (DASYNAI17), EC 2.7.7.41
   CTP + H+ + 1,2-dianteisoheptadecanoyl-sn-glycerol 3-phosphate (14-methyl-hexadecanoyl, anteiso-C17) => CDP-1,2-dianteisoheptadecanoylglycerol (14-methyl-hexadecanoyl, anteiso-C17) + Diphosphate  (cytosol)
   Genes: g.32230.CDS.3